Organism: Aerolutibacter ruishenii. Proteins placed by automatic annotation (unreviewed entries).

Sub-pathway: CDP-diacylglycerol from sn-glycerol 3-phosphate
Step 1 of 3: glycerol-3-phosphate 1-O-acyltransferase (EC 2.3.1.15). Genes: plsB (IP93_00527, A0A562M0A0)
  sn-glycerol 3-phosphate + an acyl-CoA = a 1-acyl-sn-glycero-3-phosphate + CoA [RHEA:15325]
Step 3 of 3: phosphatidate cytidylyltransferase (EC 2.7.7.41). Genes: IP93_01673 (A0A562LSP1)
  a 1,2-diacyl-sn-glycero-3-phosphate + CTP + H(+) = a CDP-1,2-diacyl-sn-glycerol + diphosphate [RHEA:16229]

Pathway: CDP-diacylglycerol biosynthesis (phospholipid metabolism) in Aerolutibacter ruishenii.
